Organism: Streptomyces montanus. Proteins placed by automatic annotation (unreviewed entries).

Sub-pathway: L-homocysteine from S-adenosyl-L-homocysteine
Step 1 of 1: adenosylhomocysteinase (EC 3.13.2.1). Genes: ahcY (FE633_46020, A0A5R9FG82)
  S-adenosyl-L-homocysteine + H2O = L-homocysteine + adenosine [RHEA:21708]

Pathway: L-homocysteine biosynthesis (amino-acid biosynthesis) in Streptomyces montanus.
